DTTP biosynthesis in Smittium megazygosporum

Class: Pyrimidine metabolism. Proteins placed by automatic annotation (unreviewed entries).

Member: thymidylate synthase (EC 2.1.1.45). Genes: BB560_001237 (A0A2T9ZI71)
  dUMP + (6R)-5,10-methylene-5,6,7,8-tetrahydrofolate = 7,8-dihydrofolate + dTMP [RHEA:12104]
